A KEGG organism pathway
Organism: Danaus plexippus (monarch butterfly) (Eukaryotes > Animals > Insects > Lepidoptera)
Derived from the reference map by orthology, which does not show that the pathway is active here.

[Interactions and regulation (reference wiring, genes placed by orthology)]
KGM_204314 [RAC1]/KGM_210795B [RAC1]/KGM_210992 [RAC1] activates KGM_200172 [PIK3CA_B_D]/KGM_201991 [PIK3R1_2_3].
KGM_200172 [PIK3CA_B_D]/KGM_201991 [PIK3R1_2_3] indirectly activates KGM_203565 [AKT].
KGM_203565 [AKT] indirectly activates KGM_208891 [NFKB1].
KGM_205936 [MYD88] activates KGM_207960 [FADD] and the complex of KGM_210260A [IRAK1] + KGM_208945 [IRAK4].
KGM_207960 [FADD] activates KGM_212093 [CASP8].
The complex of KGM_210260A [IRAK1] + KGM_208945 [IRAK4] activates KGM_202662 [TRAF6].
KGM_202662 [TRAF6] activates KGM_200403 [MAP3K7].
KGM_200403 [MAP3K7] activates KGM_202564 [IKBKB], KGM_200347 [MAP2K3] and KGM_200381 [MAP2K4]/KGM_208786 [MAP2K7] by phosphorylation.
KGM_202564 [IKBKB] phosphorylates KGM_209453 [NFKBIA].
KGM_209453 [NFKBIA] inhibits KGM_208891 [NFKB1].
KGM_200381 [MAP2K4]/KGM_208786 [MAP2K7] phosphorylates KGM_213169 [JNK].
KGM_200347 [MAP2K3] phosphorylates KGM_215664 [P38].
KGM_205936 [MYD88] activates KGM_202662 [TRAF6].
KGM_201704 [MAP3K7IP1] binds KGM_200977 [MAP3K7IP2] and KGM_200403 [MAP3K7].
KGM_202564 [IKBKB] activates KGM_208891 [NFKB1].
KGM_202662 [TRAF6] activates KGM_200403 [MAP3K7].
KGM_206256 [MAP2K1] phosphorylates KGM_212091B [ERK].
KGM_205936 [MYD88] activates KGM_210260A [IRAK1].
KGM_213331 [TRAF3] activates KGM_209901 [TBK1].
KGM_208945 [IRAK4] binds KGM_202662 [TRAF6].
KGM_208945 [IRAK4] activates KGM_210260A [IRAK1] by phosphorylation.

[Genes]
KGM_204314: hypothetical protein [K04392]
KGM_210795B: ras-related protein Rac1 isoform 1 [K04392]
KGM_210992: putative rac gtpase [K04392]
KGM_200172: phosphatidylinositol-4,5-bisphosphate 3-kinase catalytic subunit delta isoform like protein [K00922; EC 2.7.1.153]
KGM_201991: phosphatidylinositol 3-kinase 60 [K02649]
KGM_203565: serine/threonine protein kinase Akt [K04456; EC 2.7.11.1]
KGM_216101: putative Toll-interacting protein [K05402]
KGM_205936: putative Myeloid differentiation primary response protein MyD88 [K04729]
KGM_207960: fadd [K02373]
KGM_212093: caspase-6 [K04398; EC 3.4.22.61]
KGM_208945: putative serine-threonine protein kinase plant-type [K04733; EC 2.7.11.1]
KGM_210260A: Pelle [K04730; EC 2.7.11.1]
KGM_202662: TRAF6 protein [K03175; EC 2.3.2.27]
KGM_201704: tak1 [K04403]
KGM_200977: TAK1-associated binding protein 2 isoform A [K04404]
KGM_200403: mitogen-activated protein kinase kinase kinase 7 [K04427; EC 2.7.11.25]
KGM_202564: IKKbeta [K07209; EC 2.7.11.10]
KGM_209453: cactus [K04734]
KGM_208891: relish [K02580]
KGM_206256: MAP kinse-ERK kinase [K04368; EC 2.7.12.2]
KGM_212091B: extracellular regulated MAP kinase [K04371; EC 2.7.11.24]
KGM_200347: putative mitogen-activated protein kinase [K04432; EC 2.7.12.2]
KGM_200381: Dual specificity mitogen-activated protein kinase kinase 4 [K04430; EC 2.7.12.2]
KGM_208786: mkk7 [K04431; EC 2.7.12.2]
KGM_215664: p38 map kinase [K04441; EC 2.7.11.24]
KGM_213169: C-Jun NH2-terminal kinase [K04440; EC 2.7.11.24]
KGM_209901: Serine/threonine-protein kinase TBK1 [K05410; EC 2.7.11.10]
KGM_213331: TRAF3 protein [K03174]

This pathway is Toll-like receptor signaling pathway - Danaus plexippus (monarch butterfly).
KEGG pathway dpl04620
Class: Organismal Systems > Immune system
